# retinitis pigmentosa pathway

Organism: Canis lupus familiaris
Source: Rat Genome Database Pathway Ontology annotations
Evidence codes: ISO sequence orthology

Retinitis pigmentosa (RP) is a common form of photoreceptor degeneration with a varied pattern of inheritance that includes autosomal dominant and recessive and X-linked forms. Mutations in components of the visual phototransduction and visual cycle (retinoid) metabolic pathways have been associated with RP manifestations. Other genes and potential miRNAs also play a role. A fraction of RP patients also have Usher syndrome which in addition to vision loss, also involves hearing loss.

Genes annotated directly (31):
- USH1G (USH1 protein network component sans): ISO PMID:20212494
- RDH12 (retinol dehydrogenase 12): ISO PMID:23701314
- CNGA1 (cyclic nucleotide gated channel subunit alpha 1): ISO PMID:23701314
- ABCA4 (ATP binding cassette subfamily A member 4): ISO PMID:23701314
- RPGR (retinitis pigmentosa GTPase regulator): ISO PMID:23701314
- CNGB1 (cyclic nucleotide gated channel subunit beta 1): ISO PMID:23701314
- RBP3 (retinol binding protein 3): ISO PMID:23701314
- RLBP1 (retinaldehyde binding protein 1): ISO PMID:23701314
- RPE65 (retinoid isomerohydrolase RPE65): ISO PMID:23701314
- PDE6G (phosphodiesterase 6G): ISO PMID:23701314
- PRPH2 (peripherin 2): ISO PMID:23701314
- RHO (rhodopsin): ISO PMID:23701314
- CLRN1 (clarin 1): ISO PMID:23701314
- GUCA1B (guanylate cyclase activator 1B): ISO PMID:23701314
- PRPF31 (pre-mRNA processing factor 31): ISO PMID:23701314
- USH1C (USH1 protein network component harmonin): ISO PMID:20212494
- RP1 (RP1 axonemal microtubule associated): ISO PMID:23701314
- BEST1 (bestrophin 1): ISO PMID:23701314
- NR2E3 (nuclear receptor subfamily 2 group E member 3): ISO PMID:23701314
- LRAT (lecithin retinol acyltransferase): ISO PMID:23701314
- USH2A (usherin): ISO PMID:23701314
- MYO7A (myosin VIIA): ISO PMID:20212494
- PDE6A (phosphodiesterase 6A): ISO PMID:23701314
- PCDH15 (protocadherin related 15): ISO PMID:20212494
- PDE6B (phosphodiesterase 6B): ISO PMID:23701314
- TULP1 (TUB like protein 1): ISO PMID:23701314
- CDH23 (cadherin related 23): ISO PMID:20212494
- SAG (S-antigen visual arrestin): ISO PMID:23701314
- PRPF8 (pre-mRNA processing factor 8): ISO PMID:23701314
- EYS (EGF-like photoreceptor maintenance factor): ISO PMID:23701314
- CRX (cone-rod homeobox): ISO PMID:23701314

Identifier: PW:0001497
Synonyms: pericentral pigmentary retinopathy pathway
Parent terms: is a sensory system disease pathway
